# Ribosome - Acetomicrobium mobile
KEGG pathway amo03010
Organism: Acetomicrobium mobile (Prokaryotes > Bacteria > Synergistota > Acetomicrobium)
Derived from the reference map by orthology, which does not show that the pathway is active here.
Class: Genetic Information Processing > Translation

## Genes
  Anamo_0783: ribosomal protein S1 [K02945]
  Anamo_1421: ribosomal protein S2 [K02967]
  Anamo_0480: ribosomal protein S3, bacterial type [K02982]
  Anamo_0502: ribosomal protein S4, bacterial/organelle type [K02986]
  Anamo_0491: ribosomal protein S5, bacterial/organelle type [K02988]
  Anamo_0370: ribosomal protein S6 [K02990]
  Anamo_0470: ribosomal protein S7, bacterial/organelle [K02992]
  Anamo_0488: ribosomal protein S8 [K02994]
  Anamo_1710: ribosomal protein S9 [K02996]
  Anamo_0473: ribosomal protein S10, bacterial/organelle [K02946]
  Anamo_0501: 30S ribosomal protein S11 [K02948]
  Anamo_0469: ribosomal protein S12, bacterial/organelle [K02950]
  Anamo_0500: 30S ribosomal protein S13 [K02952]
  Anamo_0487: ribosomal protein S14 [K02954]
  Anamo_0603: ribosomal protein S15 [K02956]
  Anamo_1553: ribosomal protein S16 [K02959]
  Anamo_0483: 30S ribosomal protein S17 [K02961]
  Anamo_0372: ribosomal protein S18 [K02963]
  Anamo_0478: SSU ribosomal protein S19P [K02965]
  Anamo_0596: ribosomal protein S20 [K02968]
  Anamo_0353: ribosomal protein S21 [K02970]
  Anamo_0204: ribosomal protein L1 [K02863]
  Anamo_0477: LSU ribosomal protein L2P [K02886]
  Anamo_0474: 50S ribosomal protein L3, bacterial [K02906]
  Anamo_0475: 50S ribosomal protein L4, bacterial/organelle [K02926]
  Anamo_0486: ribosomal protein L5 [K02931]
  Anamo_0489: ribosomal protein L6, bacterial type [K02933]
  Anamo_0206: ribosomal protein L7/L12 [K02935]
  Anamo_0374: ribosomal protein L9 [K02939]
  Anamo_0205: ribosomal protein L10 [K02864]
  Anamo_0203: LSU ribosomal protein L11P [K02867]
  Anamo_1711: LSU ribosomal protein L13P [K02871]
  Anamo_0484: LSU ribosomal protein L14P [K02874]
  Anamo_0493: LSU ribosomal protein L15P [K02876]
  Anamo_0481: ribosomal protein L16, bacterial/organelle [K02878]
  Anamo_0504: ribosomal protein L17 [K02879]
  Anamo_0490: LSU ribosomal protein L18P [K02881]
  Anamo_1549: ribosomal protein L19 [K02884]
  Anamo_0910: ribosomal protein L20 [K02887]
  Anamo_0856: ribosomal protein L21 [K02888]
  Anamo_0479: ribosomal protein L22, bacterial type [K02890]
  Anamo_0476: ribosomal protein L23 [K02892]
  Anamo_0485: ribosomal protein L24, bacterial/organelle [K02895]
  Anamo_0676: ribosomal protein L25, Ctc-form [K02897]
  Anamo_0858: ribosomal protein L27 [K02899]
  Anamo_0482: ribosomal protein L29 [K02904]
  Anamo_0492: ribosomal protein L30, bacterial/organelle [K02907]
  Anamo_0650: ribosomal protein L31 [K02909]
  Anamo_0613: ribosomal protein L32 [K02911]
  Anamo_0199: ribosomal protein L33 [K02913]
  Anamo_0598: ribosomal protein L34, bacterial type [K02914]
  Anamo_0911: ribosomal protein L35 [K02916]
  Anamo_0499: LSU ribosomal protein L36P [K02919]
  Anamo_0468: ribosomal protein HS6-type (S12/L30/L7a) [K07590]
  Anamo_1727: 16S ribosomal RNA [K01977]
  Anamo_1776: 16S ribosomal RNA [K01977]
  Anamo_1726: 23S ribosomal RNA [K01980]
  Anamo_1775: 23S ribosomal RNA [K01980]
  Anamo_1725: 5S ribosomal RNA [K01985]
  Anamo_1774: 5S ribosomal RNA [K01985]
